Target: Tnfsf13
Organism: Rattus norvegicus (translated from human by orthology)
Identifier: A0A8J8XC20

Regulation collected from pathway and interaction resources:
- Signalling regulators without a cited paper, each activates Tnfsf13: Tlr1 [Wang]
- Creb1 (Cyclic AMP-responsive element-binding protein 1) induces transcription of Tnfsf13 [ExTRI, NTNU.Curated; PMID 21784102]
- Foxp3 regulates transcription of Tnfsf13 [HTRIdb; PMID 20554955]
- Smad3 (SMAD family member 3) induces transcription of Tnfsf13 [ExTRI, NTNU.Curated; PMID 21784102]
- Binding partners, no direction known: A6IWR8 [HPRD, InnateDB; PMID 12370363]